Nicotinate and nicotinamide metabolism - Ensifer sp. PDNC004
KEGG pathway enp00760
Organism: Ensifer sp. PDNC004 (Prokaryotes > Bacteria > Alphaproteobacteria > Ensifer)
The steps and any description are KEGG's general ones. This genome's genes are matched to them by orthology.
Class: Metabolism > Metabolism of cofactors and vitamins

[NAD biosynthesis, aspartate => quinolinate => NAD (module M00115, complete in this genome)]
1) L-Aspartate => Iminoaspartate. L-Aspartate + Oxygen <=> Iminoaspartate + Hydrogen peroxide (R00481, EC 1.4.3.16). Catalysed by L-aspartate oxidase: JVX98_16480. Alternatively: L-Aspartate + NAD+ <=> Iminoaspartate + NADH + H+ (R07410, EC 1.4.1.21). Catalysed by aspartate dehydrogenase: JVX98_29335. Alternatively: L-Aspartate + NADP+ <=> Iminoaspartate + NADPH + H+ (R07407, EC 1.4.1.21). Catalysed by aspartate dehydrogenase: JVX98_29335.
2) Iminoaspartate => Quinolinate. Quinolinate + 2 H2O + Orthophosphate <=> Iminoaspartate + Glycerone phosphate (R04292, EC 2.5.1.72). Catalysed by quinolinate synthase: nadA (JVX98_16485).
3) Quinolinate => Nicotinate D-ribonucleotide. Nicotinate D-ribonucleotide + Diphosphate + CO2 <=> Quinolinate + 5-Phospho-alpha-D-ribose 1-diphosphate (R03348, EC 2.4.2.19). Catalysed by nicotinate-nucleotide pyrophosphorylase (carboxylating): nadC (JVX98_16475).
4) Nicotinate D-ribonucleotide <=> Deamino-NAD+. ATP + Nicotinate D-ribonucleotide <=> Diphosphate + Deamino-NAD+ (R03005, EC 2.7.7.18). Catalysed by nicotinate-nucleotide adenylyltransferase: JVX98_23510.
5) Deamino-NAD+ => NAD+. ATP + Deamino-NAD+ + Ammonia <=> AMP + Diphosphate + NAD+ (R00189, EC 6.3.1.5). Catalysed by NAD+ synthase: nadE (JVX98_02270), JVX98_11750.

[Further reactions]
Maleic acid <=> Fumarate (R01087, EC 5.2.1.1). Catalysed by maleate isomerase: eutA (JVX98_30195).
Succinate semialdehyde => Succinate. Succinate semialdehyde + NAD+ + H2O <=> Succinate + NADH + H+ (R00713, EC 1.2.1.16). Catalysed by succinate-semialdehyde dehydrogenase / glutarate-semialdehyde dehydrogenase: JVX98_01420, gabD (JVX98_22460), JVX98_29315, JVX98_30815.
Succinate semialdehyde => Succinate. Succinate semialdehyde + NADP+ + H2O <=> Succinate + NADPH + H+ (R00714, EC 1.2.1.16, 1.2.1.79). Catalysed by succinate-semialdehyde dehydrogenase / glutarate-semialdehyde dehydrogenase: JVX98_01420, gabD, JVX98_29315, JVX98_30815.
Nicotinate D-ribonucleotide <=> Nicotinate. Nicotinate D-ribonucleotide + Diphosphate + ADP + Orthophosphate <=> Nicotinate + 5-Phospho-alpha-D-ribose 1-diphosphate + ATP + H2O + H+ (R01724, EC 6.3.4.21). Catalysed by nicotinate phosphoribosyltransferase: pncB (JVX98_19475).
Nicotinate D-ribonucleotide => Nicotinate D-ribonucleoside. Nicotinate D-ribonucleotide + H2O <=> Nicotinate D-ribonucleoside + Orthophosphate (R03346, EC 3.1.3.5). Catalysed by 5'/3'-nucleotidase: surE (JVX98_14095); 5'-nucleotidase / UDP-sugar diphosphatase: JVX98_25135.
Nicotinate D-ribonucleoside <=> Nicotinate. Nicotinate D-ribonucleoside + Orthophosphate <=> Nicotinate + alpha-D-Ribose 1-phosphate + H+ (R02295, EC 2.4.2.1). Catalysed by purine-nucleoside phosphorylase: JVX98_22110.
Deamino-NAD+ => Nicotinate D-ribonucleotide. Deamino-NAD+ + H2O <=> AMP + Nicotinate D-ribonucleotide (R03004, EC 3.6.1.22, 3.6.1.9). Catalysed by NAD+ diphosphatase: nudC (JVX98_21570); nucleoside triphosphate diphosphatase: mazG (JVX98_14455).
Nicotinamide => Nicotinate. Nicotinamide + H2O <=> Nicotinate + Ammonia (R01268, EC 3.5.1.19). Catalysed by nicotinamidase/pyrazinamidase: pncA (JVX98_19480).
NAD+ => Nicotinamide D-ribonucleotide. NAD+ + H2O <=> AMP + Nicotinamide D-ribonucleotide (R00103, EC 3.6.1.22, 3.6.1.9). Catalysed by NAD+ diphosphatase: nudC; nucleoside triphosphate diphosphatase: mazG.
Nicotinamide D-ribonucleotide <=> NAD+. ATP + Nicotinamide D-ribonucleotide <=> Diphosphate + NAD+ (R00137, EC 2.7.7.18). Catalysed by nicotinate-nucleotide adenylyltransferase: JVX98_23510.
NAD+ => NADP+. ATP + NAD+ <=> ADP + NADP+ (R00104, EC 2.7.1.23). Catalysed by NAD+ kinase: JVX98_15220.
NAD+ <=> NADP+. NADPH + NAD+ <=> NADP+ + NADH (R00112, EC 1.6.1.1). Catalysed by NAD(P) transhydrogenase: sthA (JVX98_14005).
NAD+ <=> NADP+. NADPH + NAD+ + H+ <=> NADP+ + NADH + H+ (R13176, EC 7.1.1.1). Catalysed by proton-translocating NAD(P)+ transhydrogenase subunit alpha: JVX98_24845, JVX98_24850, JVX98_29715; proton-translocating NAD(P)+ transhydrogenase subunit beta: JVX98_24855, JVX98_29720.
Nicotinamide D-ribonucleotide => Nicotinate D-ribonucleotide. Nicotinamide D-ribonucleotide + H2O <=> Nicotinate D-ribonucleotide + Ammonia (R02322, EC 3.5.1.42). Catalysed by nicotinamide-nucleotide amidase: JVX98_14510.
Nicotinamide D-ribonucleotide => Nicotinamide-beta-riboside. Nicotinamide D-ribonucleotide + H2O <=> Nicotinamide-beta-riboside + Orthophosphate (R02323, EC 3.1.3.5). Catalysed by 5'/3'-nucleotidase: surE; 5'-nucleotidase / UDP-sugar diphosphatase: JVX98_25135.
Nicotinamide-beta-riboside <=> Nicotinamide. Nicotinamide-beta-riboside + Orthophosphate <=> Nicotinamide + alpha-D-Ribose 1-phosphate (R02294, EC 2.4.2.1). Catalysed by purine-nucleoside phosphorylase: JVX98_22110.

[Modules complete in this genome]
NAD biosynthesis, aspartate => quinolinate => NAD (M00115)
